Arginine and proline metabolism - Streptococcus parauberis
KEGG pathway stk00330
Organism: Streptococcus parauberis (Prokaryotes > Bacteria > Bacilli > Streptococcus)
Derived from the reference map by orthology, which does not show that the pathway is active here.
Class: Metabolism > Amino acid metabolism

[Proline biosynthesis, glutamate => proline (module M00015, complete in this genome)]
Step 1: L-Glutamate => L-Glutamyl 5-phosphate. ATP + L-Glutamate <=> ADP + L-Glutamyl 5-phosphate (R00239, EC 2.7.2.11). Catalysed by glutamate 5-kinase: STP_0270.
Step 2: L-Glutamyl 5-phosphate => L-Glutamate 5-semialdehyde. L-Glutamate 5-semialdehyde + Orthophosphate + NADP+ <=> L-Glutamyl 5-phosphate + NADPH + H+ (R03313, EC 1.2.1.41). Catalysed by glutamate-5-semialdehyde dehydrogenase: proA (STP_0271).
Step 3: L-Glutamate 5-semialdehyde <=> (S)-1-Pyrroline-5-carboxylate. L-Glutamate 5-semialdehyde <=> (S)-1-Pyrroline-5-carboxylate + H2O (R03314). Non-enzymatic.
Step 4: (S)-1-Pyrroline-5-carboxylate <=> L-Proline. L-Proline + NADP+ <=> (S)-1-Pyrroline-5-carboxylate + NADPH + H+ (R01251, EC 1.5.1.2). Catalysed by pyrroline-5-carboxylate reductase: proC (STP_1580).

[Further reactions]
(S)-1-Pyrroline-5-carboxylate <=> L-Proline. L-Proline + NAD+ <=> (S)-1-Pyrroline-5-carboxylate + NADH + H+ (R01248, EC 1.5.1.2). Catalysed by pyrroline-5-carboxylate reductase: proC.
4-Guanidinobutanamide => 4-Guanidinobutanoate. 4-Guanidinobutanamide + H2O <=> 4-Guanidinobutanoate + Ammonia (R03180, EC 3.5.1.4). Catalysed by amidase: STP_0886.
L-1-Pyrroline-3-hydroxy-5-carboxylate => Hydroxyproline. Hydroxyproline + NAD+ <=> L-1-Pyrroline-3-hydroxy-5-carboxylate + NADH + H+ (R03291, EC 1.5.1.2). Catalysed by pyrroline-5-carboxylate reductase: proC.
L-1-Pyrroline-3-hydroxy-5-carboxylate => Hydroxyproline. Hydroxyproline + NADP+ <=> L-1-Pyrroline-3-hydroxy-5-carboxylate + NADPH + H+ (R03293, EC 1.5.1.2). Catalysed by pyrroline-5-carboxylate reductase: proC.

[Compounds on the reference map, across all species]
Peptide; S-Adenosyl-L-methionine; Pyruvate; L-Glutamate; Glyoxylate; L-Arginine; L-Ornithine; Urea; Putrescine; L-Proline; Agmatine; Sarcosine; p-Coumaroyl-CoA; Creatine; Spermidine; 4-Aminobutanoate; Feruloyl-CoA; 5-Aminopentanoate; N-Carbamoylputrescine; L-Aspartate 4-semialdehyde; Nitric oxide; 4-Aminobutyraldehyde; Guanidinoacetate; Spermine; D-Proline; Creatinine; Homocarnosine; 1,3-Diaminopropane; 4-Guanidinobutanoate; N-Carbamoylsarcosine; 5-Amino-2-oxopentanoic acid; S-Adenosylmethioninamine; Hydroxyproline; L-Glutamate 5-semialdehyde; N-Acetyl-L-glutamate 5-semialdehyde; Nopaline; Phosphocreatine; N-Methylhydantoin; 4-Guanidinobutanal; N-Acetylputrescine; 4-Acetamidobutanoate; 4-Guanidinobutanamide; Phosphoguanidinoacetate; L-Glutamyl 5-phosphate; N2-Succinyl-L-arginine; Norspermidine; N2-Succinyl-L-ornithine; 1-Pyrroline-2-carboxylate; 5-Guanidino-2-oxopentanoate; (S)-1-Pyrroline-5-carboxylate; Octopine; L-1-Pyrroline-3-hydroxy-5-carboxylate; trans-3-Hydroxy-L-proline; N-Succinyl-L-glutamate; N-Succinyl-L-glutamate 5-semialdehyde; N(omega)-Hydroxyarginine; N4-Acetylaminobutanal; L-4-Hydroxyglutamate semialdehyde; L-Arginine phosphate; (4R)-4-Hydroxy-2-oxoglutarate; L-erythro-4-Hydroxyglutamate; Feruloylputrescine; gamma-L-Glutamylputrescine; gamma-Glutamyl-gamma-aminobutyraldehyde; 4-(L-gamma-Glutamylamino)butanoate; Carboxyspermidine; Carboxynorspermidine; p-Coumaroylputrescine; cis-3-Hydroxy-L-proline; N1-(3-Aminopropyl)agmatine; N1-[(S)-3-amino-3-carboxypropyl]agmatine

[Modules complete in this genome]
Proline biosynthesis, glutamate => proline (M00015)

[Related pathways]
Citrate cycle (TCA cycle); Arginine biosynthesis; Alanine, aspartate and glutamate metabolism; Glycine, serine and threonine metabolism; Cysteine and methionine metabolism; Lysine degradation; D-Amino acid metabolism; Glutathione metabolism; Glyoxylate and dicarboxylate metabolism; Butanoate metabolism; Pantothenate and CoA biosynthesis
